Cyp1a1
Organism: Rattus norvegicus (translated from human by orthology)
Evidence: text mining, prediction, high-throughput screens or automatic expansion of pathway diagrams; not curated as such by hand
Identifier: P00185
Protein name: Cytochrome P450 1A1

Text-mined or predicted regulation:
- Sp1 (Transcription factor Sp1) induces transcription of Cyp1a1 [ExTRI, RegNetwork, TRED, DoRothEA confidence D; PMID 1356762, 24382322, 9651398]
- A6I0N3 represses transcription of Cyp1a1 [ExTRI, GEREDB; PMID 12036432, 1356762]
- A6JNM5 induces transcription of Cyp1a1 [ExTRI; PMID 15820101, 17682057]
- Nfia induces transcription of Cyp1a1 [ExTRI; PMID 11093759, 11239493]
- Nr1h3 induces transcription of Cyp1a1 [ExTRI; PMID 21646728, 23041609]
- Ahrr (Aryl hydrocarbon receptor repressor) induces transcription of Cyp1a1 [ExTRI; PMID 22951721]
- Arnt2 (Aryl hydrocarbon receptor nuclear translocator 2) induces transcription of Cyp1a1 [ExTRI; PMID 17023418]
- Cebpb (CCAAT/enhancer-binding protein beta) represses transcription of Cyp1a1 [ExTRI, GEREDB; PMID 12941938]
- Esr2 induces transcription of Cyp1a1 [ExTRI; PMID 19470599]
- Hoxd13 induces transcription of Cyp1a1 [ExTRI; PMID 16601081]
- Ncoa3 induces transcription of Cyp1a1 [ExTRI; PMID 14729673]
- Ncor2 induces transcription of Cyp1a1 [ExTRI; PMID 12139968]
- Nr1i3 (Nuclear receptor subfamily 1 group I member 3) induces transcription of Cyp1a1 [ExTRI; PMID 19682433]
- Nr2f1 represses transcription of Cyp1a1 [ExTRI, GEREDB; PMID 10620335]
- Pgr induces transcription of Cyp1a1 [GEREDB; PMID 15050408]
- Tp53 (Cellular tumor antigen p53) induces transcription of Cyp1a1 [GEREDB; PMID 8389669]
- Transcription factors without a cited paper, each regulates transcription of Cyp1a1: A0A0G2JSI8, Sp3 [RegNetwork, TRED, DoRothEA confidence D]; Gata3, Hnf4a, Mitf, Tfap2c [PAZAR, DoRothEA confidence D]